Pathway: Other glycan degradation - Pengzhenrongella phosphoraccumulans
KEGG pathway pphp00511
Organism: Pengzhenrongella phosphoraccumulans (Prokaryotes > Bacteria > Actinomycetota > Pengzhenrongella)
Projected from a reference pathway through KEGG orthologs, so not all of it need apply to this organism.
Class: Metabolism > Glycan biosynthesis and metabolism

## Genes
VTA80_05755: family 20 glycosylhydrolase [K12373; EC 3.2.1.52]
VTA80_04470: glycoside hydrolase family 2 TIM barrel-domain containing protein [K01192; EC 3.2.1.25]
